Pathway: Nitrogen metabolism - Treponema parvum
KEGG pathway tpav00910
Organism: Treponema parvum (Prokaryotes > Bacteria > Spirochaetota > Treponema)
Projected from a reference pathway through KEGG orthologs, so not all of it need apply to this organism.
Class: Metabolism > Energy metabolism

[Reactions]
  Nitrogen => Ammonia. 16 ATP + Nitrogen + 8 Reduced ferredoxin + 8 H+ + 16 H2O <=> 16 Orthophosphate + 16 ADP + 8 Oxidized ferredoxin + 2 Ammonia + Hydrogen (R05185, EC 1.18.6.1). Catalysed by nitrogenase iron protein NifH: HRQ91_08980.
  Ammonia => L-Glutamine. ATP + L-Glutamate + Ammonia <=> ADP + Orthophosphate + L-Glutamine (R00253, EC 6.3.1.2). Catalysed by glutamine synthetase: HRQ91_10695.
  L-Glutamate <=> Ammonia. L-Glutamate + NADP+ + H2O <=> 2-Oxoglutarate + Ammonia + NADPH + H+ (R00248, EC 1.4.1.13, 1.4.1.4). Catalysed by glutamate dehydrogenase (NADP+): gdhA (HRQ91_01980); glutamate synthase (NADPH) small chain: gltA (HRQ91_10855).
  L-Glutamine => L-Glutamate. 2 L-Glutamate + NADP+ <=> L-Glutamine + 2-Oxoglutarate + NADPH + H+ (R00114, EC 1.4.1.13). Catalysed by glutamate synthase (NADPH) small chain: gltA.
  Hydroxylamine => Ammonia. Ammonia + NAD+ + H2O <=> Hydroxylamine + NADH + H+ (R00143, EC 1.7.99.1). Catalysed by hydroxylamine reductase: hcp (HRQ91_05745).
